Citrate cycle (TCA cycle) - Microbulbifer bruguierae
KEGG pathway mbrg00020
Organism: Microbulbifer bruguierae (Prokaryotes > Bacteria > other Gammaproteobacteria > Microbulbifer)
Genes are placed on KEGG's reference pathway by orthology. The organism may not use every step.
Class: Metabolism > Carbohydrate metabolism

The citrate cycle (TCA cycle, Krebs cycle) is an important aerobic pathway for the final steps of the oxidation of carbohydrates and fatty acids. The cycle starts with acetyl-CoA, the activated form of acetate, derived from glycolysis and pyruvate oxidation for carbohydrates and from beta oxidation of fatty acids. The two-carbon acetyl group in acetyl-CoA is transferred to the four-carbon compound of oxaloacetate to form the six-carbon compound of citrate. In a series of reactions two carbons in citrate are oxidized to CO2 and the reaction pathway supplies NADH for use in the oxidative phosphorylation and other metabolic processes. The pathway also supplies important precursor metabolites including 2-oxoglutarate. At the end of the cycle the remaining four-carbon part is transformed back to oxaloacetate. According to the genome sequence data, many organisms seem to lack genes for the full cycle, but contain genes for specific segments.

Citrate cycle (TCA cycle, Krebs cycle) (module M00009, complete in this genome)
Step 1: Acetyl-CoA + Oxaloacetate <=> Citrate. Citrate + CoA <=> Acetyl-CoA + H2O + Oxaloacetate (R00351, EC 2.3.3.1, 2.3.3.5). Catalysed by citrate synthase: gltA (PVT68_17350); 2-methylcitrate synthase: prpC (PVT68_02790).
Step 2: Citrate <=> Isocitrate. Citrate <=> cis-Aconitate + H2O (R01325, EC 4.2.1.3). Catalysed by aconitate hydratase 2 / 2-methylisocitrate dehydratase: acnB (PVT68_03300). Then: Isocitrate <=> cis-Aconitate + H2O (R01900, EC 4.2.1.3). Catalysed by aconitate hydratase 2 / 2-methylisocitrate dehydratase: acnB. Alternatively: Citrate <=> Isocitrate (R01324, EC 4.2.1.3). Catalysed by aconitate hydratase 2 / 2-methylisocitrate dehydratase: acnB.
Step 3: Isocitrate => 2-Oxoglutarate. Isocitrate + NADP+ <=> Oxalosuccinate + NADPH + H+ (R01899, EC 1.1.1.42). Catalysed by isocitrate dehydrogenase: icd (PVT68_01910). Then: Oxalosuccinate <=> 2-Oxoglutarate + CO2 (R00268, EC 1.1.1.42). Catalysed by isocitrate dehydrogenase: icd. Alternatively: Isocitrate + NADP+ <=> 2-Oxoglutarate + CO2 + NADPH + H+ (R00267, EC 1.1.1.42). Catalysed by isocitrate dehydrogenase: icd.
Step 4: 2-Oxoglutarate + Enzyme N6-(lipoyl)lysine => [Dihydrolipoyllysine-residue succinyltransferase] S-succinyldihydrolipoyllysine. 2-Oxoglutarate + Thiamin diphosphate <=> 3-Carboxy-1-hydroxypropyl-ThPP + CO2 (R00621, EC 1.2.4.2). Catalysed by 2-oxoglutarate dehydrogenase E1 component: PVT68_17375. Then: 3-Carboxy-1-hydroxypropyl-ThPP + Enzyme N6-(lipoyl)lysine <=> [Dihydrolipoyllysine-residue succinyltransferase] S-succinyldihydrolipoyllysine + Thiamin diphosphate (R03316, EC 1.2.4.2). Catalysed by 2-oxoglutarate dehydrogenase E1 component: PVT68_17375. Alternatively: 2-Oxoglutarate + Enzyme N6-(lipoyl)lysine <=> [Dihydrolipoyllysine-residue succinyltransferase] S-succinyldihydrolipoyllysine + CO2 (R01700, EC 1.2.4.2). Catalysed by 2-oxoglutarate dehydrogenase E1 component: PVT68_17375.
Step 5: [Dihydrolipoyllysine-residue succinyltransferase] S-succinyldihydrolipoyllysine <=> Succinyl-CoA + Enzyme N6-(dihydrolipoyl)lysine. Succinyl-CoA + Enzyme N6-(dihydrolipoyl)lysine <=> CoA + [Dihydrolipoyllysine-residue succinyltransferase] S-succinyldihydrolipoyllysine (R02570, EC 2.3.1.61). Catalysed by 2-oxoglutarate dehydrogenase E2 component (dihydrolipoamide succinyltransferase): odhB (PVT68_17380).
Step 6: Enzyme N6-(dihydrolipoyl)lysine <=> Enzyme N6-(lipoyl)lysine. Enzyme N6-(dihydrolipoyl)lysine + NAD+ <=> Enzyme N6-(lipoyl)lysine + NADH + H+ (R07618, EC 1.8.1.4). Catalysed by dihydrolipoyl dehydrogenase: lpdA (PVT68_17385).
Step 7: Succinyl-CoA <=> Succinate. ATP + Succinate + CoA <=> ADP + Orthophosphate + Succinyl-CoA (R00405, EC 6.2.1.5). Catalysed by succinyl-CoA synthetase alpha subunit: sucD (PVT68_17395); succinyl-CoA synthetase beta subunit: sucC (PVT68_17390).
Step 8: Succinate <=> Fumarate. Quinone + Succinate <=> Hydroquinone + Fumarate (R02164, EC 1.3.5.1). Catalysed by succinate dehydrogenase flavoprotein subunit: sdhA (PVT68_17365); succinate dehydrogenase iron-sulfur subunit: PVT68_17370; succinate dehydrogenase cytochrome b subunit: sdhC (PVT68_17355); succinate dehydrogenase membrane anchor subunit: sdhD (PVT68_17360).
Step 9: Fumarate <=> (S)-Malate. (S)-Malate <=> Fumarate + H2O (R01082, EC 4.2.1.2). Catalysed by fumarate hydratase, class I: PVT68_05175; fumarate hydratase, class II: PVT68_03715.
Step 10: (S)-Malate <=> Oxaloacetate. (S)-Malate + NAD+ <=> Oxaloacetate + NADH + H+ (R00342, EC 1.1.1.37). Catalysed by malate dehydrogenase: PVT68_01695.

Pyruvate oxidation, pyruvate => acetyl-CoA (module M00307, complete in this genome)
Step 1: Pyruvate + Thiamin diphosphate => 2-(alpha-Hydroxyethyl)thiamine diphosphate. Pyruvate + Thiamin diphosphate <=> 2-(alpha-Hydroxyethyl)thiamine diphosphate + CO2 (R00014, EC 1.2.4.1). Catalysed by pyruvate dehydrogenase E1 component: aceE (PVT68_07055).
Step 2: 2-(alpha-Hydroxyethyl)thiamine diphosphate + Enzyme N6-(lipoyl)lysine <=> [Dihydrolipoyllysine-residue acetyltransferase] S-acetyldihydrolipoyllysine + Thiamin diphosphate (R03270, EC 1.2.4.1). Catalysed by pyruvate dehydrogenase E1 component: aceE.
Step 3: [Dihydrolipoyllysine-residue acetyltransferase] S-acetyldihydrolipoyllysine <=> Acetyl-CoA + Enzyme N6-(dihydrolipoyl)lysine. Acetyl-CoA + Enzyme N6-(dihydrolipoyl)lysine <=> CoA + [Dihydrolipoyllysine-residue acetyltransferase] S-acetyldihydrolipoyllysine (R02569, EC 2.3.1.12). Catalysed by pyruvate dehydrogenase E2 component (dihydrolipoyllysine-residue acetyltransferase): aceF (PVT68_07050).
Alternative to steps 1-3: Pyruvate => Acetyl-CoA. Pyruvate + CoA + NAD+ <=> Acetyl-CoA + CO2 + NADH + H+ (R00209, EC 1.2.1.104). Catalysed by pyruvate dehydrogenase E1 component: aceE; dihydrolipoyl dehydrogenase: lpdA; pyruvate dehydrogenase E2 component (dihydrolipoyllysine-residue acetyltransferase): aceF.
Step 4: Enzyme N6-(dihydrolipoyl)lysine <=> Enzyme N6-(lipoyl)lysine. Reaction R07618 (lpdA), as in step 6 of module M00009.

Further reactions
Oxaloacetate => Phosphoenolpyruvate. ATP + Oxaloacetate <=> ADP + Phosphoenolpyruvate + CO2 (R00341, EC 4.1.1.49). Catalysed by phosphoenolpyruvate carboxykinase (ATP): PVT68_12425.

Modules complete in this genome
Citrate cycle, first carbon oxidation, oxaloacetate => 2-oxoglutarate (M00010)
Citrate cycle, second carbon oxidation, 2-oxoglutarate => oxaloacetate (M00011)
Citrate cycle (TCA cycle, Krebs cycle) (M00009)
Pyruvate oxidation, pyruvate => acetyl-CoA (M00307)
Methylcitrate cycle (M00982)
